Malonyl-CoA biosynthesis in Advenella incenata

Class: Lipid metabolism. Proteins placed by automatic annotation (unreviewed entries).

Sub-pathway: malonyl-CoA from acetyl-CoA
Step 1 of 1: biotin carboxylase (EC 6.3.4.14). Genes: EV681_1206 (A0A4Q7VSA2)
  N(6)-biotinyl-L-lysyl-[protein] + hydrogencarbonate + ATP = N(6)-carboxybiotinyl-L-lysyl-[protein] + ADP + phosphate + H(+) [RHEA:13501]
Step 1 of 1: acetyl-CoA carboxytransferase (EC 2.1.3.15). Genes: accA (EV681_3606, A0A4Q7V8R6), accD (EV681_1774, A0A4Q7VUL2)
  N(6)-carboxybiotinyl-L-lysyl-[protein] + acetyl-CoA = N(6)-biotinyl-L-lysyl-[protein] + malonyl-CoA [RHEA:54728]
